One subsystem of EMBL GEMs Xanthomonas translucens pv undulosa Xtu 4699, a genome-scale metabolic model of Xanthomonas translucens pv undulosa Xtu 4699: 4 reactions and 8 genes.
The model file names no subsystems; reactions are grouped by the subsystem or pathway that their identifiers have in BiGG, VMH, KEGG or MetaCyc, so a group may be only a fragment of its pathway.

reaction | equation | compartment | EC | gene rule | PMID
Methylglyoxal synthase | Dihydroxyacetone phosphate -> Methylglyoxal + Phosphate | cytosol | 4.2.3.3 | WP_003469360.1 or WP_003470231.1 (can also be spontaneous) | -
Aldose reductase (methylglyoxal) | H+ + Methylglyoxal + Nicotinamide adenine dinucleotide phosphate - reduced -> Acetol + Nicotinamide adenine dinucleotide phosphate | cytosol | 1.1.1.- | WP_003470587.1 or WP_003473271.1 | -
Lactoylglutathione lyase | Reduced glutathione + Methylglyoxal -> (R)-S-Lactoylglutathione | cytosol | 4.4.1.5 | WP_003467098.1 or WP_003467345.1 | -
Hydroxyacylglutathione hydrolase | H2O + (R)-S-Lactoylglutathione -> Reduced glutathione + H+ + D-Lactate | cytosol | 3.1.2.6 | WP_003468546.1 or WP_047325218.1 | -

Subsystem: Methylglyoxal Metabolism